Ectoine biosynthesis in Streptomyces cupreus

Class: Amine and polyamine biosynthesis. Proteins placed by automatic annotation (unreviewed entries).

Sub-pathway: L-ectoine from L-aspartate 4-semialdehyde
Step 1 of 3: diaminobutyrate--2-oxoglutarate transaminase (EC 2.6.1.76). Genes: ectB (H4N64_09310, A0A7X1J4X6)
  L-2,4-diaminobutanoate + 2-oxoglutarate = L-aspartate 4-semialdehyde + L-glutamate [RHEA:11160]
Step 2 of 3: diaminobutyrate acetyltransferase (EC 2.3.1.178). Genes: ectA (H4N64_09315, A0A7X1J058)
  L-2,4-diaminobutanoate + acetyl-CoA = (2S)-4-acetamido-2-aminobutanoate + CoA + H(+) [RHEA:16901]
Step 3 of 3: ectoine synthase (EC 4.2.1.108). Genes: ectC (H4N64_09305, A0A7X1J063)
  (2S)-4-acetamido-2-aminobutanoate = L-ectoine + H2O [RHEA:17281]
